UDP-N-acetyl-alpha-D-glucosamine biosynthesis in Pseudoalteromonas rubra

Class: Nucleotide-sugar biosynthesis. Proteins placed by automatic annotation (unreviewed entries).

Sub-pathway: UDP-N-acetyl-alpha-D-glucosamine from N-acetyl-alpha-D-glucosamine 1-phosphate
Step 1 of 1: UDP-N-acetylglucosamine diphosphorylase (EC 2.7.7.23); glucosamine-1-phosphate N-acetyltransferase (EC 2.3.1.157). Genes: glmU (TW77_06195, A0A0F4QV99)
  N-acetyl-alpha-D-glucosamine 1-phosphate + UTP + H(+) = UDP-N-acetyl-alpha-D-glucosamine + diphosphate [RHEA:13509]
  alpha-D-glucosamine 1-phosphate + acetyl-CoA = N-acetyl-alpha-D-glucosamine 1-phosphate + CoA + H(+) [RHEA:13725]
